isoleucine degradation I

Organism: Solanum lycopersicum
Source: LycoCyc Gramene table (computationally predicted pathway/genome database)
The source copy stores no step order; order and directions below are inferred from shared metabolites.

Reaction steps:
1. 2-methylbutanoyl-CoA + an oxidized electron carrier <=> (E)-2-methylcrotonoyl-CoA + a reduced two electron carrier (EC 1.3.99.12; 2-MEBUCOA-FAD-RXN)
   enzyme: isovaleryl-CoA dehydrogenase, encoded by SGN-U563923, SGN-U573051
2. (E)-2-methylcrotonoyl-CoA + H2O => (2S,3S)-3-hydroxy-2-methylbutanoyl-CoA (EC 4.2.1.17; TIGLYLCOA-HYDROXY-RXN)
   enzyme: enoyl-CoA hydratase, encoded by SGN-U564353, SGN-U569509, SGN-U593899, SGN-U565753, SGN-U567767, SGN-U566250, SGN-U565744, SGN-U565747, SGN-U575780, SGN-U583325, SGN-U565751, SGN-U595136, SGN-U565742, SGN-U595622, SGN-U565750
   enzyme: enoyl-CoA hydratase 2, encoded by SGN-U564561, SGN-U564563
   enzyme: enoyl-CoA hydratase||enoyl-CoA hydratase||enoyl-CoA hydratase||3-hydroxyisobutyryl-CoA hydrolase, encoded by SGN-U571507
3. L-isoleucine + 2-oxoglutarate => L-glutamate + (3S)-3-methyl-2-oxopentanoate (EC 2.6.1.42; BRANCHED-CHAINAMINOTRANSFERILEU-RXN)
   enzyme: branched-chain-amino-acid transaminase, encoded by SGN-U569953, SGN-U569952
   enzyme: branched-chain amino acid aminotransferase||branched-chain amino acid aminotransferase||branched-chain amino acid aminotransferase, encoded by SGN-U569831, SGN-U569829, SGN-U569828, SGN-U569830
4. 2-methylacetoacetyl-CoA + coenzyme A <=> propanoyl-CoA + acetyl-CoA (EC 2.3.1.16; METHYLACETOACETYLCOATHIOL-RXN)
   enzyme: acetyl-CoA C-acetyltransferase, encoded by SGN-U588811, SGN-U566720, SGN-U588810, SGN-U564321, SGN-U566719, SGN-U588809

Genes (32): SGN-U563923, SGN-U573051, SGN-U564353, SGN-U569509, SGN-U593899, SGN-U565753, SGN-U567767, SGN-U564561, SGN-U566250, SGN-U565744, SGN-U564563, SGN-U565747, SGN-U575780, SGN-U583325, SGN-U565751, SGN-U571507, SGN-U595136, SGN-U565742, SGN-U595622, SGN-U565750, SGN-U569953, SGN-U569831, SGN-U569829, SGN-U569952, SGN-U569828, SGN-U569830, SGN-U588811, SGN-U566720, SGN-U588810, SGN-U564321, SGN-U566719, SGN-U588809

Identifier: ILEUDEG-PWY
Pathway class: L-isoleucine Degradation
Linked pathways: propanoyl-CoA -> propanoyl CoA degradation I
Evidence in the reference record: computational

Summary (from the reference record of this pathway):
In plants the branched-chain amino acids, leucine, isoleucine and valine, can be broken down. The end products of the catabolic pathways, acetyl-CoA, propionyl-CoA and acetoacetate, enter the TCA cycle to generate energy. The branched-chain amino acids promote their own degradations, but only during seed germination, senescence, or under sugar starvation. It suggests the degradation pathways provide alternative carbon sources for the plant during severe conditions. In addition, the branched-chain amino acids and their derived alpha-keto acids are cytotoxic. Thus the degradation pathways may be an important detoxification mechanism to prevent their build-up. Degradation of the three branched-chain amino acids shares the same enzymes for the initial steps. All the Arabidopsis enzymes for leucine degradation have been detected in mitochondria [PMID 14764908], suggesting a mitochondrial location of the pathway. A few later step enzymes for isoleucine and valine degradation were not detected in this organelle. Rather, they were found in peroxisomes. It is possible that the degradation of isoleucine and valine spans mitochondria and peroxisomes in Arabidopsis [PMID 14764908]. In some other plants including mung bean and sunflower, isolated peroxisomes can convert labeled branched-chain amino acids to propionyl- and acetyl-CoAs. It indicates peroxisomes could be the sole location of branched-chain amino acid degradation pathways in certain species [PMID 16666252, 16667190].
